L-cysteine biosynthesis in Pilimelia terevasa

Class: Amino-acid biosynthesis. Proteins placed by automatic annotation (unreviewed entries).

Sub-pathway: L-cysteine from L-homocysteine and L-serine
Step 1 of 2: cystathionine beta-synthase (EC 4.2.1.22). Genes: GCM10010124_04180 (A0A8J3BEZ5)
  L-homocysteine + L-serine = L,L-cystathionine + H2O [RHEA:10112]
